Organism: Haloplanus salinarum. Proteins placed by automatic annotation (unreviewed entries).

Sub-pathway: 5-aminolevulinate from L-glutamyl-tRNA(Glu)
Step 1 of 2: glutamyl-tRNA reductase (EC 1.2.1.70). Genes: hemA (EI982_15160, A0A6B9F8S7)
  (S)-4-amino-5-oxopentanoate + tRNA(Glu) + NADP(+) = L-glutamyl-tRNA(Glu) + NADPH + H(+) [RHEA:12344]
Step 2 of 2: glutamate-1-semialdehyde 2,1-aminomutase (EC 5.4.3.8). Genes: hemL (EI982_12845, A0A6B9FAC7)
  (S)-4-amino-5-oxopentanoate = 5-aminolevulinate [RHEA:14265]

Sub-pathway: coproporphyrinogen-III from 5-aminolevulinate
Step 1 of 4: porphobilinogen synthase (EC 4.2.1.24). Genes: hemB (EI982_12855, A0A6B9FFQ8)
  2 5-aminolevulinate = porphobilinogen + 2 H2O + H(+) [RHEA:24064]
Step 4 of 4: uroporphyrinogen decarboxylase (EC 4.1.1.37). Genes: hemE (EI982_11440, A0A6B9F9W3)
  uroporphyrinogen III + 4 H(+) = coproporphyrinogen III + 4 CO2 [RHEA:19865]

Pathway: protoporphyrin-IX biosynthesis (porphyrin-containing compound metabolism) in Haloplanus salinarum.
